Inositol phosphate metabolism in Clostridium aerotolerans DSM 5434
Subsystem of AGORA2 Clostridium aerotolerans DSM 5434, a genome-scale metabolic model of Clostridium aerotolerans DSM 5434, version 2.01. It holds 7 reactions and 7 genes.

reaction | equation | compartment | EC | gene rule | PMID
inositol 2 dehydrogenase | myo-inositol + Nicotinamide adenine dinucleotide => 2-Inosose + proton + Nicotinamide adenine dinucleotide - reduced | cytosol | 1.1.1.18 | T546_RS0100870 or T546_RS0100905 | -
2-Inosose dehydratase | 2-Inosose => D-2,3-Diketo 4-deoxy-epi-inositol + Water | cytosol | 4.2.1.44 | T546_RS0108110 | -
D-2,3-Diketo 4-deoxy-epi-inositol dehydratase | D-2,3-Diketo 4-deoxy-epi-inositol + Water => 2-deoxy-5-keto-D-gluconic acid + proton | cytosol | 3.7.1 | T546_RS0108105 | -
5-deoxy-glucuronate isomerase (EC 5.3.1.-) | 5-Deoxy glucuronic acid <=> 2-deoxy-5-keto-D-gluconic acid | cytosol | 5.3.1.30 | T546_RS0108120 | -
2-Deoxy-5-Keto-D-gluconate kinase | ATP + 2-deoxy-5-keto-D-gluconic acid => ADP + 6-phosphonato-5-dehydro-2-deoxy-D-gluconate(3-) + proton | cytosol | 2.7.1.92 | T546_RS0108120 and T546_RS0108100 | -
2-Deoxy-5-keto-D-gluconate 6-phosphate aldolase | 6-phosphonato-5-dehydro-2-deoxy-D-gluconate(3-) => Dihydroxyacetone phosphate + 3-oxopropanoate | cytosol | 4.1.2.29 | T546_RS0108095 | -
D-2,3-Dikety 4-deoxy-epi-inisitol dehydratase | D-2,3-Diketo 4-deoxy-epi-inositol + Water => 5-Deoxy glucuronic acid + proton | cytosol | 3.7.1.22 | T546_RS0108105 | -

Genes: T546_RS0108110, T546_RS0108120, T546_RS0108100, T546_RS0108095, T546_RS0108105, T546_RS0100870, T546_RS0100905